MapMan bin: Chromatin organisation > nucleosome remodeling > SWR1 chromatin remodeling complex > methylation reader component MBD9
Species: Panicum hallii
Database: MapMan bin assignment (PLAZA 5.0)
Identifier: 12.4.4.6
Parent bin: Chromatin organisation > nucleosome remodeling > SWR1 chromatin remodeling complex

Genes assigned to this bin (1):
- Pahal.1G069300
